Other glycan degradation - Paraprevotella clara
KEGG pathway pclr00511
Organism: Paraprevotella clara (Prokaryotes > Bacteria > Bacteroidota > Paraprevotella)
Projected from a reference pathway through KEGG orthologs, so not all of it need apply to this organism.
Class: Metabolism > Glycan biosynthesis and metabolism

## Genes
  PC1C4_02980: beta-galactosidase [K01190; EC 3.2.1.23]
  PC1C4_15760: beta-galactosidase [K01190; EC 3.2.1.23]
  PC1C4_21920: beta-galactosidase [K01190; EC 3.2.1.23]
  PC1C4_29670: beta-galactosidase [K01190; EC 3.2.1.23]
  PC1C4_00260: carbohydrate-binding protein [K01206; EC 3.2.1.51]
  PC1C4_00520: alpha-L-fucosidase [K01206; EC 3.2.1.51]
  PC1C4_04450: hypothetical protein [K15923; EC 3.2.1.51]
  PC1C4_17820: hypothetical protein [K15923; EC 3.2.1.51]
